One subsystem of EMBL GEMs Roseivivax roseus DSM 23042, a genome-scale metabolic model of Roseivivax roseus DSM 23042: 24 reactions and 33 genes.
The model file names no subsystems; reactions are grouped by the subsystem or pathway that their identifiers have in BiGG, VMH, KEGG or MetaCyc, so a group may be only a fragment of its pathway.

- Ethanol + NADP+ <-> Acetaldehyde + H+ + NADPH in the cytosol. Alcohol dehydrogenase (ethanol, NADP) (EC 1.1.1.1, 1.1.1.184, 1.1.1.2), encoded by WP_092687714.1.
- D-Glycerate 2-phosphate <-> H2O + Phosphoenolpyruvate in the cytosol. Enolase (EC 4.2.1.11), encoded by WP_092691660.1.
- ADP + H+ + Phosphoenolpyruvate -> ATP + Pyruvate in the cytosol. Pyruvate kinase (EC 2.7.1.40), encoded by WP_092687369.1 or WP_092688674.1.
- L-Lactate + NAD+ <-> H+ + NADH + Pyruvate in the cytosol. L-lactate dehydrogenase (EC 1.1.1.27), encoded by WP_092692984.1.
- CoA + NAD+ + Pyruvate -> Acetyl-CoA + CO2 + NADH in the cytosol. Pyruvate dehydrogenase (EC 2.3.1.12), encoded by (WP_092690059.1 and WP_092693880.1 and WP_092693881.1) or (WP_092693880.1 and WP_092693881.1 and WP_092693882.1).
- Beta D glucose 6 phosphate <-> D-Fructose 6-phosphate in the cytosol. Glucose 6 phosphate isomerase (EC 5.3.1.9), encoded by WP_092691672.1.
- ATP + D-Fructose 6-phosphate -> ADP + D-Fructose 1,6-bisphosphate + H+ in the cytosol. Phosphofructokinase (EC 2.7.1.11), encoded by WP_092689267.1.
- D-Fructose 1,6-bisphosphate <-> Dihydroxyacetone phosphate + Glyceraldehyde 3-phosphate in the cytosol. Fructose-bisphosphate aldolase (EC 4.1.2.13), encoded by WP_092691398.1 or WP_092695871.1.
- Dihydroxyacetone phosphate <-> Glyceraldehyde 3-phosphate in the cytosol. Triose-phosphate isomerase (EC 5.3.1.1), encoded by WP_092691394.1 or WP_092691927.1 or WP_092695925.1.
- Glyceraldehyde 3-phosphate + NAD+ + Phosphate <-> 3-Phospho-D-glyceroyl phosphate + H+ + NADH in the cytosol. Glyceraldehyde-3-phosphate dehydrogenase (EC 1.2.1.59), encoded by WP_092694025.1.
- 3-Phospho-D-glyceroyl phosphate + H+ + NADPH -> Glyceraldehyde 3-phosphate + NADP+ + Phosphate in the cytosol. Glyceraldehyde-3-phosphate dehydrogenase (NAD(P)+) (phosphorylating) (EC 1.2.1.59), encoded by WP_092694025.1.
- 3-Phospho-D-glycerate + ATP <-> 3-Phospho-D-glyceroyl phosphate + ADP in the cytosol. Phosphoglycerate kinase (EC 2.7.2.3), encoded by WP_092691394.1.
- D-Fructose 1,6-bisphosphate + H2O -> D-Fructose 6-phosphate + Phosphate in the cytosol. Fructose-bisphosphatase (EC 3.1.3.11), encoded by WP_092688053.1 or WP_092695872.1.
- D-Glucose 6-phosphate <-> D-Fructose 6-phosphate in the cytosol. Glucose-6-phosphate isomerase (EC 5.3.1.9), encoded by WP_092691672.1.
- NAD+ + Dihydrolipolprotein -> H+ + NADH + Lipoylprotein in the cytosol. Glycine-cleavage complex (EC 1.8.1.4), no gene assigned.
- ATP + D-Glucose -> ADP + D-Glucose 6-phosphate + H+ in the cytosol. Hexokinase (D-glucose:ATP) (EC 2.7.1.2), encoded by WP_092692482.1 or WP_092694311.1 or WP_092695319.1.
- GTP + Oxaloacetate -> CO2 + GDP + Phosphoenolpyruvate in the cytosol. PEPCK re (EC 4.1.1.32), encoded by WP_092692565.1.
- D-Glycerate 2-phosphate <-> 3-Phospho-D-glycerate in the cytosol. Phosphoglycerate mutase (EC 5.4.2.12), encoded by WP_092692822.1 or WP_092694440.1.
- Glycogen -> Branching glycogen in the cytosol. 1,4-alpha-glucan branching enzyme (glycogen -> bglycogen) (EC 2.4.1.18), encoded by WP_092694297.1.
- Branching glycogen + Phosphate -> D-Glucose 1-phosphate in the cytosol. Glycogen phosphorylase (EC 2.4.1.1), encoded by WP_092694295.1.
- ATP + D-Glucose 1-phosphate + H+ -> ADPglucose + Diphosphate in the cytosol. Glucose-1-phosphate adenylyltransferase (EC 2.7.7.27), encoded by WP_092693348.1 or WP_092694298.1.
- ADPglucose -> ADP + Glycogen + H+ in the cytosol. Glycogen synthase (ADPGlc) (EC 2.4.1.21), encoded by WP_092692097.1 or WP_092692106.1 or WP_092694300.1.
- Glycogen + Phosphate -> D-Glucose 1-phosphate in the cytosol. Glycogen phosphorylase, encoded by WP_092694295.1 or WP_092694297.1.
- Branching glycogen -> Glycogen in the cytosol. Glycogen debranching enzyme (bglycogen -> glycogen) (EC 2.4.1.18), encoded by WP_092689604.1.

Genes: WP_092687714.1, WP_092691660.1, WP_092691398.1, WP_092695871.1, WP_092688053.1, WP_092695872.1, WP_092691672.1, WP_092694025.1, WP_092694297.1, WP_092694295.1, WP_092692097.1, WP_092692106.1, WP_092694300.1, WP_092689604.1, WP_092693348.1, WP_092694298.1, WP_092692482.1, WP_092694311.1, WP_092695319.1, WP_092692984.1, WP_092690059.1, WP_092693880.1, WP_092693881.1, WP_092693882.1, WP_092692565.1, WP_092689267.1, WP_092691394.1, WP_092692822.1, WP_092694440.1, WP_092687369.1, WP_092688674.1, WP_092691927.1, WP_092695925.1

Subsystem: Glycolysis / Gluconeogenesis